L-arginine degradation via ADI pathway in Bradyrhizobium huanghuaihaiense

Class: Amino-acid degradation. Proteins placed by automatic annotation (unreviewed entries).

Sub-pathway: carbamoyl phosphate from L-arginine
Step 1 of 2: arginine deiminase (EC 3.5.3.6). Genes: arcA (IQ16_04263, A0A562RH57)
  L-arginine + H2O = L-citrulline + NH4(+) [RHEA:19597]
